A KEGG organism pathway
Organism: Bacillus haikouensis (Prokaryotes > Bacteria > Bacilli > Bacillus)
Projected from a reference pathway through KEGG orthologs, so not all of it need apply to this organism.

## Genes
eno (KJK41_18825): phosphopyruvate hydratase [K01689; EC 4.2.1.11]
pnp (KJK41_09455): polyribonucleotide nucleotidyltransferase [K00962; EC 2.7.7.8]
rnr (KJK41_18810): ribonuclease R [K12573; EC 3.1.13.1]
KJK41_11350: DEAD/DEAH box helicase [K05592; EC 5.6.2.7]
KJK41_18430: DEAD/DEAH box helicase [K05592; EC 5.6.2.7]
KJK41_01265: DEAD/DEAH box helicase [K05592; EC 5.6.2.7]
KJK41_05310: DEAD/DEAH box helicase [K05592; EC 5.6.2.7]
recQ (KJK41_13145): DNA helicase RecQ [K03654; EC 5.6.2.4]
KJK41_14500: ATP-dependent DNA helicase [K03654; EC 5.6.2.4]
rho (KJK41_20915): transcription termination factor Rho [K03628]
rny (KJK41_09600): ribonuclease Y [K18682; EC 3.1.-.-]
KJK41_09510: ribonuclease J [K12574; EC 3.1.-.-]
rnjA (KJK41_08375): ribonuclease J1 [K12574; EC 3.1.-.-]
pfkA (KJK41_16775): 6-phosphofructokinase [K00850; EC 2.7.1.11]
dnaK (KJK41_15630): molecular chaperone DnaK [K04043]
groL (KJK41_01510): chaperonin GroEL [K04077; EC 5.6.1.7]
hfq (KJK41_09895): RNA chaperone Hfq [K03666]

The pathway described above: RNA degradation - Bacillus haikouensis
KEGG pathway bhai03018
Class: Genetic Information Processing > Folding, sorting and degradation

The correct processing, quality control and turnover of cellular RNA molecules are critical to many aspects in the expression of genetic information. In eukaryotes, two major pathways of mRNA decay exist and both pathways are initiated by poly(A) shortening of the mRNA. In the 5' to 3' pathway, this is followed by decapping which then permits the 5' to 3' exonucleolytic degradation of transcripts. In the 3' to 5' pathway, the exosome, a large multisubunit complex, plays a key role. The exosome exists in archaeal cells, too. In bacteria, endoribonuclease E, a key enzyme involved in RNA decay and processing, organizes a protein complex called degradosome. RNase E or R interacts with the phosphate-dependent exoribonuclease polynucleotide phosphorylase, DEAD-box helicases, and additional factors in the RNA-degrading complex.
